N-acetylneuraminate and N-acetylmannosamine degradation I

Organism: Bifidobacterium breve 689b
Source: Bifidobacterium_breve_689b_PGDB PathoLogic 1.0 (computationally predicted pathway/genome database)

Identifier: PWY0-1324
Synonyms: N-acetylneuraminate and N-acetylmannosamine degradation
Pathway class: N-Acetylneuraminate and N-Acetylmannosamine Degradation
Part of: superpathway of N-acetylglucosamine, N-acetylmannosamine and N-acetylneuraminate degradation
Linked pathways: N-acetyl-D-glucosamine 6-phosphate -> N-acetylglucosamine degradation I
Evidence: computational

Steps:
1. N-acetyl-β-neuraminate <=> aceneuramate (RXN0-7389)
   no enzyme is linked to this step in the database
2. aceneuramate => N-acetyl-D-mannosamine + pyruvate (EC 4.1.3.3; RXN0-7390)
   no enzyme is linked to this step in the database
3. N-acetyl-D-mannosamine + ATP => H+ + N-acetyl-D-mannosamine 6-phosphate + ADP (EC 2.7.1.60; NANK-RXN)
   no enzyme is linked to this step in the database
4. N-acetyl-D-mannosamine 6-phosphate <=> N-acetyl-D-glucosamine 6-phosphate (EC 5.1.3.9; NANE-RXN)
   enzyme: Putative N-acetylmannosamine-6-phosphate 2-epimerase, encoded by nanE (KFKCNJGC_00143)

Genes (1): nanE
